UMP biosynthesis via salvage pathway in Cocos nucifera

Class: Pyrimidine metabolism. Proteins placed by automatic annotation (unreviewed entries).

Sub-pathway: UMP from uridine
Step 1 of 1: uridine/cytidine kinase (EC 2.7.1.48). Genes: COCNU_02G008710 (A0A8K0MWZ4)
  uridine + ATP = UMP + ADP + H(+) [RHEA:16825]
  cytidine + ATP = CMP + ADP + H(+) [RHEA:24674]

Not placed at a step:
Other members. Genes: COCNU_04G001280 (A0A8K0MZQ0)
